Glutamate metabolism in Prevotella stercorea DSM 18206
Subsystem of EMBL GEMs Prevotella stercorea DSM 18206, a genome-scale metabolic model of Prevotella stercorea DSM 18206. It holds 5 reactions and 6 genes.
The model file names no subsystems; reactions are grouped by the subsystem or pathway that their identifiers have in BiGG, VMH, KEGG or MetaCyc, so a group may be only a fragment of its pathway.

- L-Glutamine + H2O -> L-Glutamate + Ammonium in the periplasm. Glutaminase (EC 6.3.5.5), encoded by HMPREF0673_RS10105.
- ATP + L-Glutamate + Ammonium -> ADP + L-Glutamine + H+ + Phosphate in the cytosol. Glutamine synthetase (EC 6.3.1.2), encoded by HMPREF0673_RS05935.
- L-Glutamine + H2O -> L-Glutamate + Ammonium in the cytosol. Glutaminase (EC 6.3.5.5), encoded by HMPREF0673_RS08580 or HMPREF0673_RS12465.
- L-Glutamate + H2O + NAD+ -> 2-Oxoglutarate + H+ + NADH + Ammonium in the cytosol. Glutamate dehydrogenase  NAD (EC 1.4.1.4), encoded by HMPREF0673_RS05495.
- L-Glutamate + H2O + NADP+ <-> 2-Oxoglutarate + H+ + NADPH + Ammonium in the cytosol. Glutamate dehydrogenase (NADP) (EC 1.4.1.4), encoded by gdhA or HMPREF0673_RS05495.

Genes: HMPREF0673_RS05935, HMPREF0673_RS05495, gdhA, HMPREF0673_RS08580, HMPREF0673_RS12465, HMPREF0673_RS10105